MapMan bin: Protein modification > glycosylation > N-linked glycosylation > complex N-glycan maturation > class-II alpha-mannosidase II
Species: Arabidopsis thaliana
Database: MapMan bin assignment (PLAZA 5.0)
Identifier: 18.1.1.6.4
Parent bin: Protein modification > glycosylation > N-linked glycosylation > complex N-glycan maturation

Genes assigned to this bin (1):
- GMII (golgi alpha-mannosidase II)
